A KEGG organism pathway
Organism: Methanosarcina sp. WH1 (Prokaryotes > Archaea > Methanobacteriota > Methanosarcina)
Derived from the reference map by orthology, which does not show that the pathway is active here.

Reaction sequence 1 (genes listed for only part of it)
1) D-Glucose 1-phosphate => dTDP-glucose. dTTP + D-Glucose 1-phosphate <=> Diphosphate + dTDP-glucose (R02328, EC 2.7.7.24). Catalysed by glucose-1-phosphate thymidylyltransferase: MSWH1_2999, MSWH1_2131; UDP-N-acetylglucosamine diphosphorylase / glucose-1-phosphate thymidylyltransferase / UDP-N-acetylgalactosamine diphosphorylase / glucosamine-1-phosphate N-acetyltransferase / galactosamine-1-phosphate N-acetyltransferase: MSWH1_2137.
2) dTDP-glucose => dTDP-4-oxo-6-deoxy-D-glucose. dTDP-glucose <=> dTDP-4-oxo-6-deoxy-D-glucose + H2O (R06513, EC 4.2.1.46). Catalysed by dTDP-glucose 4,6-dehydratase: MSWH1_3000.
3) dTDP-4-oxo-6-deoxy-D-glucose => dTDP-4-dehydro-beta-L-rhamnose. Reaction R06514. No gene is listed for this step.
4) dTDP-4-dehydro-beta-L-rhamnose => dTDP-L-rhamnose. dTDP-L-rhamnose + NADP+ <=> dTDP-4-dehydro-beta-L-rhamnose + NADPH + H+ (R02777, EC 1.1.1.133). Catalysed by dTDP-4-dehydrorhamnose reductase: MSWH1_3013.

Compounds on the reference map, across all species
D-Glucose 1-phosphate; dTDP-4-dehydro-beta-L-rhamnose; dTDP-glucose; dTDP-6-deoxy-beta-L-talose; dTDP-L-rhamnose; dTDP-4-amino-4,6-dideoxy-D-glucose; dTDP-D-glucuronate; dTDP-3,4-dioxo-2,6-dideoxy-D-glucose; dTDP-D-fucose; dTDP-4-dimethylamino-4,6-dideoxy-5-C-methyl-D-allose; dTDP-4-oxo-5-C-methyl-L-rhamnose; dTDP-4-amino-4,6-dideoxy-5-C-methyl-D-allose; dTDP-4-oxo-6-deoxy-D-glucose; dTDP-3-oxo-6-deoxy-D-glucose; dTDP-3-oxo-4,6-dideoxy-D-glucose; dTDP-3-amino-3,4,6-trideoxy-D-glucose; dTDP-D-desosamine; dTDP-6-deoxy-D-allose; dTDP-3-methyl-4-oxo-2,6-dideoxy-L-allose; dTDP-L-mycarose; Maltol; dTDP-L-megosamine; dTDP-L-olivose; dTDP-L-oleandrose; dTDP-4-oxo-2,6-dideoxy-D-glucose; dTDP-3-amino-3,6-dideoxy-D-glucose; dTDP-4-oxo-6-deoxy-D-allose; dTDP-4-oxo-2,6-dideoxy-L-mannose; dTDP-4-oxo-2,6-dideoxy-D-allose; dTDP-D-mycaminose; dTDP-3-amino-2,3,6-trideoxy-4-keto-D-glucose; dTDP-5-dimethyl-L-lyxose; dTDP-3-oxo-2,6-dideoxy-D-glucose; dTDP-2,6-dideoxy-D-kanosamine; dTDP-D-angolosamine; dTDP-4-oxo-2,3,6-trideoxy-D-glucose; dTDP-4-amino-2,3,4,6-tetradeoxy-D-glucose; dTDP-D-forosamine; dTDP-3-methyl-4-oxo-2,6-dideoxy-D-glucose; dTDP-3-amino-3,6-dideoxy-alpha-D-galactopyranose; dTDP-3-dimethylamino-3,6-dideoxy-alpha-D-galactopyranose; dTDP-3-dehydro-6-deoxy-alpha-D-galactopyranose; dTDP-3-acetamido-3,6-dideoxy-alpha-D-galactopyranose; dTDP-alpha-D-fucofuranose; dTDP-3-O-methyl-4-oxo-2,6-dideoxy-L-mannose; dTDP-3-N,N-dimethylamino-2,3,6-trideoxy-4-keto-D-glucose; dTDP-3-N,N-dimethylamino-4-oxo-2,3,6-trideoxy-L-allose; dTDP-4-hydroxyamino-4,6-dideoxy-alpha-D-glucose; dTDP-4-deoxy-4-thio-alpha-D-digitoxose; dTDP-3-O-methyl-beta-L-rhamnose; dTDP-4-oxo-alpha-D-xylose; dTDP-4-oxo-2-deoxy-alpha-D-pentos-2-ene; dTDP-4-oxo-2-deoxy-beta-L-xylose; dTDP-4-amino-2,4-dideoxy-beta-L-xylose; dTDP-4-methylamino-2,4-dideoxy-beta-L-xylose; dTDP-4-ethylamino-3-O-methyl-2,4-dideoxy-L-threo-pentopyranose; dTDP-3-methyl-4-oxo-alpha-D-ribopyranose; dTDP-madurosamine

This pathway is Polyketide sugar unit biosynthesis - Methanosarcina sp. WH1.
KEGG pathway mef00523
Class: Metabolism > Metabolism of terpenoids and polyketides

Related pathways
Novobiocin biosynthesis; Amino sugar and nucleotide sugar metabolism; Streptomycin biosynthesis
